# RNA biosynthesis > RNA polymerase III-dependent transcription > TFIIIc transcription factor complex > component TFC7/Tau55

Organism: Utricularia gibba
Source: MapMan bin assignment (PLAZA 5.0)

Genes assigned to this bin (1):
- unitig_32.g11156

Identifier: 15.4.4.5
Parent bin: RNA biosynthesis > RNA polymerase III-dependent transcription > TFIIIc transcription factor complex
